Pathway: Cornified envelope formation - Sorex fumeus (smoky shrew)
KEGG pathway sfum04382
Organism: Sorex fumeus (smoky shrew) (Eukaryotes > Animals > Mammals > Eulipotyphla)
Projected from a reference pathway through KEGG orthologs, so not all of it need apply to this organism.
Class: Organismal Systems > Development and regeneration

[Interactions and regulation (reference wiring, genes placed by orthology)]
* Ultra-long-chain omega-hydroxy fatty acid binds DSG1 group (DSG1, DSG2, DSG3, DSG4).

[Genes]
* SPTLC3 (130030624): (RefSeq) serine palmitoyltransferase 3 [K00654; EC 2.3.1.50]
* SPTLC1 (130035234): (RefSeq) serine palmitoyltransferase 1 isoform X1 [K00654; EC 2.3.1.50]
* SPTLC2 (130041897): (RefSeq) serine palmitoyltransferase 2 [K00654; EC 2.3.1.50]
* UGCG (130026410): (RefSeq) ceramide glucosyltransferase [K00720; EC 2.4.1.80]
* GBA1 (130032126): (RefSeq) lysosomal acid glucosylceramidase isoform X1 [K01201; EC 3.2.1.45]
* FURIN (130032840): (RefSeq) furin [K01349; EC 3.4.21.75]
* CAPN1 (130039851): (RefSeq) calpain-1 catalytic subunit [K01367; EC 3.4.22.52]
* BLMH (130035232): (RefSeq) bleomycin hydrolase isoform X1 [K01372; EC 3.4.22.40]
* PADI6 (130031344): (RefSeq) protein-arginine deiminase type-6 [K01481; EC 3.5.3.15]
* PADI3 (130031556): (RefSeq) protein-arginine deiminase type-3 [K01481; EC 3.5.3.15]
* PADI2 (130031647): (RefSeq) protein-arginine deiminase type-2 [K01481; EC 3.5.3.15]
* 130031648: protein-arginine deiminase type-1 [K01481; EC 3.5.3.15]
* HAL (130026565): (RefSeq) histidine ammonia-lyase [K01745; EC 4.3.1.3]
* PPP2R1B (130016878): serine/threonine-protein phosphatase 2A regulatory subunit A [K03456]
* PPP2R1A (130043588): serine/threonine-protein phosphatase 2A regulatory subunit A [K03456]
* PPP2R2D (130015984): serine/threonine-protein phosphatase 2A regulatory subunit B [K04354]
* PPP2R2A (130028260): serine/threonine-protein phosphatase 2A regulatory subunit B [K04354]
* PPP2R2B (130032862): serine/threonine-protein phosphatase 2A regulatory subunit B [K04354]
* PPP2R2C (130040760): serine/threonine-protein phosphatase 2A regulatory subunit B [K04354]
* PPP2CB (130026043): (RefSeq) serine/threonine-protein phosphatase 2A catalytic subunit beta isoform [K04382; EC 3.1.3.16]
* PPP2CA (130032886): (RefSeq) serine/threonine-protein phosphatase 2A catalytic subunit alpha isoform [K04382; EC 3.1.3.16]
* CASP14 (130028806): caspase 14 [K04401; EC 3.4.22.-]
* KDSR (130016290): (RefSeq) 3-ketodihydrosphingosine reductase [K04708; EC 1.1.1.102]
* TGM1 (130042037): (RefSeq) protein-glutamine gamma-glutamyltransferase K [K05619; EC 2.3.2.13]
* TGM3 (130030132): (RefSeq) protein-glutamine gamma-glutamyltransferase E [K05620; EC 2.3.2.13]
* TGM5 (130041740): (RefSeq) protein-glutamine gamma-glutamyltransferase 5 [K05622; EC 2.3.2.13]
* ABCA12 (130021066): ATP-binding cassette, subfamily A (ABC1), member 12 [K05646]
* CLDN25 (130016843): claudin [K06087]
* CLDN15 (130017500): claudin [K06087]
* CLDN3 (130017542): claudin [K06087]
* CLDN4 (130017544): claudin [K06087]
* CLDN8 (130018656): claudin [K06087]
* CLDN17 (130018666): claudin [K06087]
* CLDN10 (130019151): claudin [K06087]
* CLDN11 (130020093): claudin [K06087]
* CLDN34 (130023314): claudin [K06087]
* 130023379: claudin [K06087]
* 130023380: claudin [K06087]
* CLDN23 (130023779): claudin [K06087]
* CLDN7 (130024430): claudin [K06087]
* CLDN12 (130027696): claudin [K06087]
* CLDN14 (130028701): claudin [K06087]
* CLDN5 (130029608): claudin [K06087]
* CLDN1 (130030366): claudin [K06087]
* CLDN16 (130030367): claudin [K06087]
* CLDN18 (130030729): claudin [K06087]
* CLDN19 (130032017): claudin [K06087]
* CLDN2 (130034233): claudin [K06087]
* CLDN20 (130034672): claudin [K06087]
* CLDN6 (130042813): claudin [K06087]
* CLDN9 (130042814): claudin [K06087]
* OCLN (130021711): occludin [K06088]
* COL4A2 (130019107): collagen type IV alpha [K06237]
* COL4A1 (130019108): collagen type IV alpha [K06237]
* COL4A4 (130030154): collagen type IV alpha [K06237]
* COL4A3 (130030162): collagen type IV alpha [K06237]
* 130034130: collagen type IV alpha [K06237]
* COL4A5 (130034168): collagen type IV alpha [K06237]
* LAMA5 (130017384): laminin, alpha 3/5 [K06240]
* LAMA3 (130045513): laminin, alpha 3/5 [K06240]
* LAMB3 (130034248): laminin, beta 3 [K06244]
* LAMC2 (130017308): laminin, gamma 2 [K06246]
* ITGA6 (130019693): integrin alpha 6 [K06485]
* ITGB4 (130045326): integrin beta 4 [K06525]
* DSG1 (130045375): desmoglein 1 [K07596]
* DSG2 (130045444): desmoglein 2 [K07597]
* DSG3 (130045430): desmoglein 3 [K07598]
* DSG4 (130045523): desmoglein 4 [K07599]
* DSC1 (130045386): desmocollin 1 [K07600]
* COL17A1 (130029618): collagen type XVII alpha [K07603]
* KRT10 (130035626): keratin, type I cytoskeletal 10 isoform X1 [K07604]
* KRT40 (130035952): keratin, type I cytoskeletal 40 [K07604]
* 130036169: keratin, type I cytoskeletal 15 [K07604]
* KRT19 (130036172): keratin, type I cytoskeletal 19 [K07604]
* ALOX12B (130024313): arachidonate 12-lipoxygenase (R-type) [K08021; EC 1.13.11.-]
* PRSS8 (130044962): prostasin [K08664; EC 3.4.21.-]
* ST14 (130039592): (RefSeq) suppressor of tumorigenicity 14 protein [K08670; EC 3.4.21.109]
* EPHX2 (130023587): (RefSeq) bifunctional epoxide hydrolase 2 [K08726; EC 3.3.2.10, 3.1.3.76]
* SLC27A4 (130017982): solute carrier family 27 (fatty acid transporter), member 1/4 [K08745; EC 6.2.1.-]
* SLC27A1 (130028933): solute carrier family 27 (fatty acid transporter), member 1/4 [K08745; EC 6.2.1.-]
* JUP (130036200): junction plakoglobin [K10056]
* ELOVL1 (130039057): (RefSeq) elongation of very long chain fatty acids protein 1 [K10247; EC 2.3.1.199]
* 130017893: elongation of very long chain fatty acids protein 4-like [K10249; EC 2.3.1.199]
* ELOVL4 (130019105): (RefSeq) elongation of very long chain fatty acids protein 4 [K10249; EC 2.3.1.199]
* DSP (130017740): desmoplakin [K10381]
* DST (130018215): dystonin [K10382]
* EVPL (130024661): envoplakin [K10383]
* FLG (130023637): filaggrin [K10384]
* LORICRIN (130031801): loricrin [K10385]
* PPL (130042991): periplakin [K10386]
* PLEC (130033584): plectin [K10388]
* 130018820: serine/threonine-protein phosphatase 2A regulatory subunit B'' [K11583]
* PPP2R3A (130030357): serine/threonine-protein phosphatase 2A regulatory subunit B'' [K11583]
* 130041055: serine/threonine-protein phosphatase 2A regulatory subunit B'' [K11583]
* PPP2R3C (130041988): serine/threonine-protein phosphatase 2A regulatory subunit B'' [K11583]
* PPP2R5A (130020133): serine/threonine-protein phosphatase 2A regulatory subunit B' [K11584]
* PPP2R5C (130023103): serine/threonine-protein phosphatase 2A regulatory subunit B' [K11584]
* PPP2R5D (130034458): serine/threonine-protein phosphatase 2A regulatory subunit B' [K11584]
* PPP2R5B (130039736): serine/threonine-protein phosphatase 2A regulatory subunit B' [K11584]
* PPP2R5E (130042030): serine/threonine-protein phosphatase 2A regulatory subunit B' [K11584]
* PKP2 (130017094): plakophilin 2 [K12642]
* ABHD5 (130037636): (RefSeq) 1-acylglycerol-3-phosphate O-acyltransferase ABHD5 [K13699; EC 2.3.1.51]
* COL7A1 (130037527): collagen type VII alpha [K16628]
* PNPLA1 (130040106): (RefSeq) omega-hydroxyceramide transacylase [K16813; EC 2.3.1.296]
* GBA2 (130026322): (RefSeq) non-lysosomal glucosylceramidase [K17108; EC 3.2.1.45]
* S100A10 (130030311): protein S100-A10 [K17274]
* 130028565: ultra-long-chain fatty acid omega-hydroxylase [K17731; EC 1.14.14.177]
* TCHH (130023371): trichohyalin [K18626]
* ALOXE3 (130024307): (RefSeq) hydroperoxide isomerase ALOXE3 [K18684; EC 4.2.1.152, 5.4.4.7]
* S100A7 (130031451): protein S100-A7 [K21126]
* S100A8 (130032049): protein S100-A8 [K21127]
* S100A9 (130032048): protein S100-A9 [K21128]
* EPHX3 (130028733): (RefSeq) epoxide hydrolase 3 isoform X1 [K22368; EC 3.3.2.10]
* S100A2 (130032159): protein S100-A2 [K23759]
* S100A6 (130032165): protein S100-A6 [K23764]
* S100A11 (130030217): protein S100-A11/13 [K23765]
* S100A13 (130032161): protein S100-A11/13 [K23765]
* S100A12 (130031441): protein S100-A12 [K23766]
* S100A16 (130032158): protein S100-A16 [K23768]
* TCHHL1 (130023291): trichohyalin-like protein 1 [K23769]
* SDR9C7 (130029328): short-chain dehydrogenase/reductase family 9C member 7 [K24425; EC 1.1.1.-]
* ASPRV1 (130035860): retroviral-like aspartic protease 1 [K24552; EC 3.4.23.-]
* CERS3 (130032842): (RefSeq) ceramide synthase 3 [K24622; EC 2.3.1.297, 2.3.1.298]
* IVL (130025691): involucrin [K28330]
* 130033401: late cornified envelope protein 3C-like [K28332]
* KAZN (130031384): kazrin [K28344]
* PKP3 (130039860): plakophilin 3 [K28841]
